KBase model GCF_000828895.1: Inorganic Ion Transport and Metabolism
Organism: Serpentinimonas raichei
8 reactions and 20 genes.
The model file names no subsystems; reactions are grouped by the subsystem or pathway that their identifiers have in BiGG, VMH, KEGG or MetaCyc, so a group may be only a fragment of its pathway.

reaction | equation | compartment | EC | gene rule | PMID
rxn05625_c0: nitrite transport in via proton symport, reversible | H+ [extracellular space] + Nitrite [extracellular space] <-> H+ [cytosol] + Nitrite [cytosol] | several | - | SRAA_RS00320 | -
rxn05516_c0: Cadmium-translocating P-type ATPase | H2O [cytosol] + ATP [cytosol] + Cd2+ [cytosol] -> ADP [cytosol] + Phosphate [cytosol] + H+ [cytosol] + Cd2+ [extracellular space] | several | 3.6.3.3, 3.6.3.46, 3.A.3.-.- | SRAA_RS06705 and SRAA_RS11050 and SRAA_RS03490 | -
rxn05145_c0: phosphate-transporting ATPase | H2O [cytosol] + ATP [cytosol] + Phosphate [extracellular space] <-> ADP [cytosol] + 2 Phosphate [cytosol] + H+ [cytosol] | several | 3.6.3.27, 3.A.1.7.-, 7.3.2.1 | SRAA_RS06420 and SRAA_RS04800 and SRAA_RS06430 and SRAA_RS04805 and SRAA_RS06415 and SRAA_RS04790 and SRAA_RS04795 and SRAA_RS06425 | -
rxn05150_c0: zinc transport via ABC system | H2O [cytosol] + ATP [cytosol] + Zn2+ [extracellular space] -> ADP [cytosol] + Phosphate [cytosol] + Zn2+ [cytosol] + H+ [cytosol] | several | 3.A.1.15.-, 7.2.2.s | SRAA_RS03855 and SRAA_RS03850 and SRAA_RS03845 | -
rxn05153_c0: sulfate-transporting ATPase | H2O [cytosol] + ATP [cytosol] + Sulfate [extracellular space] -> ADP [cytosol] + Phosphate [cytosol] + Sulfate [cytosol] + H+ [cytosol] | several | 3.6.3.25 | SRAA_RS10890 and SRAA_RS10915 and SRAA_RS10895 and SRAA_RS10885 and SRAA_RS10900 | -
rxn05195_c0: ATP phosphohydrolase (ferric-ion-transporting) | H2O [cytosol] + ATP [cytosol] + fe3 [extracellular space] -> ADP [cytosol] + Phosphate [cytosol] + H+ [cytosol] + fe3 [cytosol] | several | 3.6.3.30, 7.2.2.e | - | -
rxn10343_c0: Mercury (Hg+2) ABC transporter | H2O [cytosol] + ATP [cytosol] + Hg2+ [cytosol] -> ADP [cytosol] + Phosphate [cytosol] + H+ [cytosol] + Hg2+ [extracellular space] | several | - | SRAA_RS06705 and SRAA_RS11050 and SRAA_RS03490 | -
rxn05176_c0: thiosulfate transport via ABC system | H2O [cytosol] + ATP [cytosol] + H2S2O3 [extracellular space] -> ADP [cytosol] + Phosphate [cytosol] + H+ [cytosol] + H2S2O3 [cytosol] | several | 3.6.3.25, 7.3.2.d | (SRAA_RS10915 and SRAA_RS10900) or SRAA_RS10885 | -

Genes: SRAA_RS00320, SRAA_RS06705, SRAA_RS11050, SRAA_RS03490, SRAA_RS06420, SRAA_RS04800, SRAA_RS06430, SRAA_RS04805, SRAA_RS06415, SRAA_RS04790, SRAA_RS04795, SRAA_RS06425, SRAA_RS03855, SRAA_RS03850, SRAA_RS03845, SRAA_RS10890, SRAA_RS10915, SRAA_RS10895, SRAA_RS10885, SRAA_RS10900